Organism: Crenothrix polyspora. Proteins placed by automatic annotation (unreviewed entries).

Member: aconitate hydratase (EC 4.2.1.3); 2-methylisocitrate dehydratase (EC 4.2.1.99). Genes: acnB (CRENPOLYSF1_300003, A0A1R4H8F8), acnB (CRENPOLYSF2_4120001, A0A1R4HFD0)
  citrate = D-threo-isocitrate [RHEA:10336]
  (2S,3R)-3-hydroxybutane-1,2,3-tricarboxylate = 2-methyl-cis-aconitate + H2O [RHEA:17941]

Pathway: propanoate degradation (organic acid metabolism) in Crenothrix polyspora.
